Archaeosine-tRNA biosynthesis in Halorubrum salipaludis

Class: tRNA modification. Proteins placed by automatic annotation (unreviewed entries).

Member: tRNA-guanine(15) transglycosylase (EC 2.4.2.48). Genes: tgtA (CK500_13825, A0A2A2FCV3)
  guanosine(15) in tRNA + 7-cyano-7-carbaguanine = 7-cyano-7-carbaguanosine(15) in tRNA + guanine [RHEA:43164]
Other members. Genes: CK500_13840 (A0A2A2FDP0)
